A KEGG organism pathway
Organism: Mycobacterium kubicae (Prokaryotes > Bacteria > Actinomycetota > Mycobacterium)
Genes are placed on KEGG's reference pathway by orthology. The organism may not use every step.

[Reactions]
- Geraniol => Geranial. Geraniol + NADP+ <=> Geranial + NADPH + H+ (R03581, EC 1.1.1.183). Catalysed by alcohol/geraniol dehydrogenase (NADP+): I2456_07315, I2456_16485.
- 3-Hydroxy-3-(4-methylpent-3-en-1-yl)glutaryl-CoA => 7-Methyl-3-oxo-6-octenoyl-CoA. 3-Hydroxy-3-(4-methylpent-3-en-1-yl)glutaryl-CoA <=> 7-Methyl-3-oxo-6-octenoyl-CoA + Acetate (R08090, EC 4.1.3.4). Catalysed by hydroxymethylglutaryl-CoA lyase: I2456_07545.
- 7-Methyl-3-oxo-6-octenoyl-CoA => 5-Methylhex-4-enoyl-CoA. 7-Methyl-3-oxo-6-octenoyl-CoA + CoA <=> 5-Methylhex-4-enoyl-CoA + Acetyl-CoA (R08091, EC 2.3.1.16). Catalysed by acetyl-CoA acyltransferase: I2456_22915, I2456_06750, I2456_09480, I2456_20320, I2456_22615, I2456_23455.
- (2E)-5-Methylhexa-2,4-dienoyl-CoA => 3-Hydroxy-5-methylhex-4-enoyl-CoA. (2E)-5-Methylhexa-2,4-dienoyl-CoA + H2O <=> 3-Hydroxy-5-methylhex-4-enoyl-CoA (R08093, EC 4.2.1.17). Catalysed by enoyl-CoA hydratase: I2456_20785, I2456_18465, I2456_11240, I2456_08380; 3-hydroxyacyl-CoA dehydrogenase / enoyl-CoA hydratase / 3-hydroxybutyryl-CoA epimerase: I2456_22255.
- 3-Hydroxy-5-methylhex-4-enoyl-CoA => 5-Methyl-3-oxo-4-hexenoyl-CoA. 3-Hydroxy-5-methylhex-4-enoyl-CoA + NAD+ <=> 5-Methyl-3-oxo-4-hexenoyl-CoA + NADH + H+ (R08094, EC 1.1.1.35). Catalysed by 3-hydroxyacyl-CoA dehydrogenase / enoyl-CoA hydratase / 3-hydroxybutyryl-CoA epimerase: I2456_22255.
- 5-Methyl-3-oxo-4-hexenoyl-CoA => 3-Methylcrotonyl-CoA. 5-Methyl-3-oxo-4-hexenoyl-CoA + CoA <=> 3-Methylcrotonyl-CoA + Acetyl-CoA (R08095, EC 2.3.1.16). Catalysed by acetyl-CoA acyltransferase: I2456_22915, I2456_06750, I2456_09480, I2456_20320, I2456_22615, I2456_23455.
- cis-2-Methyl-5-isopropylhexa-2,5-dienoyl-CoA => 3-Hydroxy-2,6-dimethyl-5-methylene-heptanoyl-CoA. cis-2-Methyl-5-isopropylhexa-2,5-dienoyl-CoA + H2O <=> 3-Hydroxy-2,6-dimethyl-5-methylene-heptanoyl-CoA (R06411, EC 4.2.1.17). Catalysed by enoyl-CoA hydratase: I2456_20785, I2456_18465, I2456_11240, I2456_08380; 3-hydroxyacyl-CoA dehydrogenase / enoyl-CoA hydratase / 3-hydroxybutyryl-CoA epimerase: I2456_22255.
- trans-2-Methyl-5-isopropylhexa-2,5-dienoyl-CoA => 3-Hydroxy-2,6-dimethyl-5-methylene-heptanoyl-CoA. trans-2-Methyl-5-isopropylhexa-2,5-dienoyl-CoA + H2O <=> 3-Hydroxy-2,6-dimethyl-5-methylene-heptanoyl-CoA (R06412, EC 4.2.1.17). Catalysed by enoyl-CoA hydratase: I2456_20785, I2456_18465, I2456_11240, I2456_08380; 3-hydroxyacyl-CoA dehydrogenase / enoyl-CoA hydratase / 3-hydroxybutyryl-CoA epimerase: I2456_22255.
- Nerol => cis-Citral. Nerol + NADP+ <=> cis-Citral + NADPH + H+ (R08083, EC 1.1.1.183). Catalysed by alcohol/geraniol dehydrogenase (NADP+): I2456_07315, I2456_16485.
- Links (R)-(+)-Citronellal and Citronellate. (R)-(+)-Citronellal + NAD+ + H2O <=> Citronellate + NADH + H+ (R08087, EC 1.2.1.-). Catalysed by citronellol/citronellal dehydrogenase: I2456_22550, I2456_06790.
- Links (S)-(-)-Citronellal and Citronellate. (S)-(-)-Citronellal + NAD+ + H2O <=> Citronellate + NADH + H+ (R08096, EC 1.2.1.-). Catalysed by citronellol/citronellal dehydrogenase: I2456_22550, I2456_06790.
- Links beta-Citronellol and (R)-(+)-Citronellal. beta-Citronellol + NAD+ <=> (R)-(+)-Citronellal + NADH + H+ (R10125, EC 1.1.1.-). Catalysed by citronellol/citronellal dehydrogenase: I2456_22550, I2456_06790.
- Links (-)-Citronellol and (S)-(-)-Citronellal. (-)-Citronellol + NAD+ <=> (S)-(-)-Citronellal + NADH + H+ (R10126, EC 1.1.1.-). Catalysed by citronellol/citronellal dehydrogenase: I2456_22550, I2456_06790.

This pathway is Pinene, camphor and geraniol degradation - Mycobacterium kubicae.
KEGG pathway mku00907
Class: Metabolism > Metabolism of terpenoids and polyketides
